# Vesicle trafficking > post-Golgi trafficking > target membrane fusion > membrane fusion complexes > Qc-type SNARE components > SYP6-group component

Organism: Gossypium hirsutum
Source: MapMan bin assignment (PLAZA 5.0)

Genes assigned to this bin (11):
- Gohir.A01G165866
- Gohir.A05G158100
- Gohir.A07G160875
- Gohir.A09G074000
- Gohir.A10G028700
- Gohir.A10G196100
- Gohir.A11G169750
- Gohir.A12G052800
- Gohir.D05G160800
- Gohir.D09G073600
- Gohir.D10G029100

Identifier: 22.3.5.1.4.2
Parent bin: Vesicle trafficking > post-Golgi trafficking > target membrane fusion > membrane fusion complexes > Qc-type SNARE components
